Cyanoamino acid metabolism - Acidobacterium capsulatum
KEGG pathway aca00460
Organism: Acidobacterium capsulatum (Prokaryotes > Bacteria > Acidobacteriota > Acidobacterium)
Derived from the reference map by orthology, which does not show that the pathway is active here.
Class: Metabolism > Metabolism of other amino acids

Reactions:
- L-Asparagine => L-Aspartate. L-Asparagine + H2O <=> L-Aspartate + Ammonia (R00485, EC 3.5.1.1). Catalysed by L-asparaginase / beta-aspartyl-peptidase: ACP_1906.
- Dhurrin => (S)-4-Hydroxymandelonitrile. Dhurrin + H2O <=> (S)-4-Hydroxymandelonitrile + beta-D-Glucose (R10035, EC 3.2.1.21). Catalysed by beta-glucosidase: ACP_0020, bxlB1 (ACP_1071), ACP_2108, bxlB2 (ACP_2412), bxlB (ACP_2415), cbg-1 (ACP_2957).
- Glycine <=> L-Serine. 5,10-Methylenetetrahydrofolate + Glycine + H2O <=> Tetrahydrofolate + L-Serine (R00945, EC 2.1.2.1). Catalysed by glycine hydroxymethyltransferase: glyA (ACP_2846).
- Prunasin => Mandelonitrile. Prunasin + H2O <=> Mandelonitrile + D-Glucose (R02558, EC 3.2.1.21). Catalysed by beta-glucosidase: ACP_0020, bxlB1, ACP_2108, bxlB2, bxlB, cbg-1.
- Amygdalin => Prunasin. Prunasin + D-Glucose <=> Amygdalin + H2O (R02985, EC 3.2.1.21). Catalysed by beta-glucosidase: ACP_0020, bxlB1, ACP_2108, bxlB2, bxlB, cbg-1.
- Lotaustralin => (2R)-2-Hydroxy-2-methylbutanenitrile. Lotaustralin + H2O <=> (2R)-2-Hydroxy-2-methylbutanenitrile + beta-D-Glucose (R10039, EC 3.2.1.21). Catalysed by beta-glucosidase: ACP_0020, bxlB1, ACP_2108, bxlB2, bxlB, cbg-1.
- Linamarin => Acetone cyanohydrin. Linamarin + H2O <=> Acetone cyanohydrin + beta-D-Glucose (R10040, EC 3.2.1.21). Catalysed by beta-glucosidase: ACP_0020, bxlB1, ACP_2108, bxlB2, bxlB, cbg-1.
